cholesterol biosynthesis II (via 24,25-dihydrolanosterol) in Penicillium italicum
Subsystem of Pitalicum (Penicillium-GEMs), a genome-scale metabolic model of Penicillium italicum. It holds 5 reactions and 4 genes.
The model file names no subsystems; reactions are grouped by the subsystem or pathway that their identifiers have in BiGG, VMH, KEGG or MetaCyc, so a group may be only a fragment of its pathway.

1. no name ENZRXN66-4142 (RXN66-25)
   zymostenol => lathosterol  (CCO-CYTOSOL)
   Genes: KGO78063.1

2. no name ENZRXN66-4101 (1.14.21.6-RXN)
   2 a ferrocytochrome b5 + oxygen + lathosterol + 2 H+ => 2 a ferricytochrome b5 + 2 H2O + 7-dehydrocholesterol  (CCO-CYTOSOL)
   Genes: KGO77969.1

3. no name ENZRXN66-4140 (RXN66-23)
   NAD(P)+ + 4alpha-carboxy-5alpha-cholesta-8-en-3beta-ol => CO2 + NAD(P)H + 5alpha-cholesta-8-en-3-one  (CCO-CYTOSOL)
   Genes: KGO76038.1

4. no name ENZRXN66-4131 (RXN66-14)
   NADPH + 4,4-dimethyl-5-alpha-cholesta-8,14-dien-3-beta-ol + H+ => NADP+ + 4,4-dimethyl-5alpha-cholesta-8-en-3-beta-ol  (CCO-CYTOSOL)
   Genes: KGO71811.1

5. no name ENZRXN66-4135 (RXN66-18)
   NAD(P)+ + 4alpha-carboxy-4beta-methyl-5alpha-cholesta-8-en-3beta-ol => CO2 + 4alpha-methyl-5alpha-cholesta-8-en-3-one + NAD(P)H  (CCO-CYTOSOL)
   Genes: KGO76038.1